Chromatin organisation > nucleosome remodeling > SWI/SNF chromatin remodeling complexes > BAF-type modules > component AN3/GIF
Triticum turgidum, MapMan bin assignment (PLAZA 5.0)

Identifier: 12.4.1.2.1
Parent bin: Chromatin organisation > nucleosome remodeling > SWI/SNF chromatin remodeling complexes > BAF-type modules

Genes assigned to this bin (2):
- TRITD4Av1G184480
- TRITD4Bv1G021030
